Organism: Chlamydomonas reinhardtii
Source: MapMan bin assignment (MapMan 3, JGI v5.5)

Genes assigned to this bin (10):
- CHLRE_02g080550v5 (uncharacterized protein)
- CHLRE_14g613600v5 (uncharacterized protein)
- CHLRE_12g488500v5 (uncharacterized protein)
- CHLRE_02g141186v5 (uncharacterized protein)
- CHLRE_12g545850v5 (uncharacterized protein)
- CHLRE_12g486209v5 (uncharacterized protein)
- CHLRE_15g638400v5 (uncharacterized protein)
- CHLRE_12g507559v5 (uncharacterized protein)
- CHLRE_12g533351v5 (uncharacterized protein)
- CHLRE_10g465550v5 (uncharacterized protein)

MapMan bin: stress > abiotic > heat
Identifier: 20.2.1
Parent bin: stress > abiotic
